Acetyl-CoA biosynthesis in Pseudolysobacter antarcticus

Class: Metabolic intermediate biosynthesis. Proteins placed by automatic annotation (unreviewed entries).

Sub-pathway: acetyl-CoA from acetate
Step 1 of 2: acetate kinase (EC 2.7.2.1). Genes: ackA (ELE36_10260, A0A411HJP1), ackA (ELE36_12825, A0A411HKY9)
  acetate + ATP = acetyl phosphate + ADP [RHEA:11352]
